# Cell cycle organisation > cytokinesis > preprophase microtubule organization > microtubule orientation regulator (CLASP)

Organism: Helianthus annuus
Source: MapMan bin assignment (PLAZA 5.0)

Genes assigned to this bin (2):
- HanXRQChr13g0409041
- HanXRQChr10g0287251

Identifier: 13.4.1.4
Parent bin: Cell cycle organisation > cytokinesis > preprophase microtubule organization
